Bacterial secretion system - Methanothrix soehngenii
KEGG pathway mcj03070
Organism: Methanothrix soehngenii (Prokaryotes > Archaea > Methanobacteriota > Methanothrix)
Genes are placed on KEGG's reference pathway by orthology. The organism may not use every step.
Class: Environmental Information Processing > Membrane transport

[Genes]
* MCON_0427: protein export membrane protein [K03072]
* MCON_0428: protein export membrane protein [K03074]
* secY (MCON_2680): preprotein translocase, SecY subunit [K03076]
* ftsY (MCON_2618): signal recognition particle-docking protein FtsY [K03110]
* srp54 (MCON_1716): Signal sequence recognition 54 kDa protein [K03106; EC 3.6.5.4]
